9305 (GEMsforTrophicLevels): Drug metabolism (part 3 of 3)
Organism: Sarcophilus harrisii
542 reactions and 41 genes.

356. glucuronidation of des-isopropyl-dihydro-fluvastatin-tetranor
   UDP-glucuronate + des-isopropyl-dihydro-fluvastatin-tetranor → H+ + UDP + des-isopropyl-dihydro-fluvastatin-tetranor-glucuronide  (endoplasmic reticulum)
   Evidence: PMID 8104114

357. FVSTETGLUitr
   des-isopropyl-dihydro-fluvastatin-tetranor-glucuronide [cytosol] ⇌ des-isopropyl-dihydro-fluvastatin-tetranor-glucuronide [endoplasmic reticulum]

358. GTACMPitr
   glucuronide-thiomethyl-acetaminophen conjugate [cytosol] ⇌ glucuronide-thiomethyl-acetaminophen conjugate [endoplasmic reticulum]

359. IBUPGLUCitr
   ibuprofen acyl glucuronide [endoplasmic reticulum] ⇌ ibuprofen acyl glucuronide [cytosol]

360. uptake of ibuprofen acyl glucuronide into hepatocytes
   ibuprofen acyl glucuronide [extracellular] ⇌ ibuprofen acyl glucuronide [cytosol]

361. release of iboprofen acyl glucuronides into the portal blood
   ATP [cytosol] + H2O [cytosol] + ibuprofen acyl glucuronide [cytosol] → ADP [cytosol] + H+ [cytosol] + Pi [cytosol] + ibuprofen acyl glucuronide [extracellular]
   Evidence: PMID 19889793

362. LSTN1GLUCitr
   Losartan-N1-glucuronide [cytosol] ⇌ Losartan-N1-glucuronide [endoplasmic reticulum]

363. NDERSVitr
   N-desmethyl-rosuvastatin [cytosol] ⇌ N-desmethyl-rosuvastatin [endoplasmic reticulum]

364. PTVSTM13itr
   pitavastatin-M13 [endoplasmic reticulum] ⇌ pitavastatin-M13 [cytosol]

365. PTVSTM13te
   pitavastatin-M13 [cytosol] ⇌ pitavastatin-M13 [extracellular]

366. TMDM1itr
   Torasemide-M1 [endoplasmic reticulum] ⇌ Torasemide-M1 [cytosol]

367. TMDM5itr
   Torasemide-M5 [cytosol] ⇌ Torasemide-M5 [endoplasmic reticulum]

368. TSACMGLUCitr
   thiomethyl-sulphoxide-acetaminophen-glucuronide [cytosol] ⇌ thiomethyl-sulphoxide-acetaminophen-glucuronide [endoplasmic reticulum]

369. H2O2itr
   H2O2 [endoplasmic reticulum] ⇌ H2O2 [cytosol]

370. UDPRIBc
   H2O + NAD+ + UDP-glucuronate → CO2 + NADH + udp-ribose  (cytosol)

371. PAPSitr
   PAPS [endoplasmic reticulum] ⇌ PAPS [cytosol]

372. sulphation of acetaminophen in hepatocytes, EC 2.8.2.1
   PAPS + acetaminophen/paracetamol → H+ + PAP + sulphate-conjugate-acetaminophen  (cytosol)
   Genes: LOC100915994
   Evidence: PMID 2088871, 11535246, 9194521, 11215692

373. efflux of acetaminophen-sulphate into hepatic vein
   ATP [cytosol] + H2O [cytosol] + sulphate-conjugate-acetaminophen [cytosol] → ADP [cytosol] + H+ [cytosol] + Pi [cytosol] + sulphate-conjugate-acetaminophen [extracellular]
   Genes: ABCC4
   Evidence: PMID 17640958

374. conjugation of cyclosporine with sulphate for excretion in hepatocytes
   PAPS + cyclosporine → H+ + PAP + cyclosporine-sulphate  (cytosol)
   Evidence: PMID 8361996

375. efflux of cyclosporine-sulphate into bile
   ATP [cytosol] + H2O [cytosol] + cyclosporine-sulphate [cytosol] → ADP [cytosol] + H+ [cytosol] + Pi [cytosol] + cyclosporine-sulphate [extracellular]
   Evidence: PMID 8361996, 8595701, 3276417, 1788988

376. efflux of cyclosporine-sulphate into hepatic vein
   cyclosporine-sulphate [cytosol] ⇌ cyclosporine-sulphate [extracellular]
   Evidence: PMID 8361996, 8595701, 3276417, 1788988

377. sulphation of thiomethyl-acetaminophen conjugate in hepatocytes
   PAPS + thiomethyl-conjugate-acetaminophen → H+ + PAP + sulphate-conjugate of thiomethyl-acetaminophen  (cytosol)
   Evidence: PMID 1026559

378. efflux of sulphate-thiomethyl-acetaminophen conjugate into hepatic vein
   ATP [cytosol] + H2O [cytosol] + sulphate-conjugate of thiomethyl-acetaminophen [cytosol] → ADP [cytosol] + H+ [cytosol] + Pi [cytosol] + sulphate-conjugate of thiomethyl-acetaminophen [extracellular]
   Evidence: PMID 1026559, 11215692

379. sulphation of thiomethyl-sulphoxide-conjugate of acetaminophen in hepatocytes
   PAPS + thiomethyl-sulphoxide-conjugate-acetaminophen → H+ + PAP + thiomethyl-sulphoxide-acetaminophen-sulphate  (cytosol)
   Evidence: PMID 1026559

380. efflux of thiomethyl-sulphoxide-acetaminophen-sulphate into hepatic vein
   ATP [cytosol] + H2O [cytosol] + thiomethyl-sulphoxide-acetaminophen-sulphate [cytosol] → ADP [cytosol] + H+ [cytosol] + Pi [cytosol] + thiomethyl-sulphoxide-acetaminophen-sulphate [extracellular]
   Evidence: PMID 1026559, 11215692

381. 7BHGLZitr
   7-beta-OH-gliclazide [endoplasmic reticulum] ⇌ 7-beta-OH-gliclazide [cytosol]

382. excretion of 7-beta-OH-gliclazide into bile
   ATP [cytosol] + H2O [cytosol] + 7-beta-OH-gliclazide [cytosol] → ADP [cytosol] + H+ [cytosol] + Pi [cytosol] + 7-beta-OH-gliclazide [extracellular]
   Evidence: PMID 1794262

383. excretion of 7-beta-OH-gliclazide into hepatic vein
   7-beta-OH-gliclazide [cytosol] ⇌ 7-beta-OH-gliclazide [extracellular]
   Evidence: PMID 8825191

384. MHGLZitr
   Methyl-hydroxy-gliclazide [endoplasmic reticulum] ⇌ Methyl-hydroxy-gliclazide [cytosol]

385. excretion of Methyl-hydroxy-gliclazide into bile
   ATP [cytosol] + H2O [cytosol] + Methyl-hydroxy-gliclazide [cytosol] → ADP [cytosol] + H+ [cytosol] + Pi [cytosol] + Methyl-hydroxy-gliclazide [extracellular]
   Evidence: PMID 1794262

386. excretion of Methyl-hydroxy-gliclazide into hepatic vein
   Methyl-hydroxy-gliclazide [cytosol] ⇌ Methyl-hydroxy-gliclazide [extracellular]
   Evidence: PMID 8825191

387. oxidation of tacrolimus in hepatocytes, EC 1.14.13.-, 1.14.14.1
   H+ + NADPH + O2 + Tacrolimus → H2O + NADP+ + 12-HT or M-VI, 12-hydroxy tacrolimus  (endoplasmic reticulum)
   Genes: LOC100918011
   Evidence: PMID 16501005, 12190331, 7536652, 1382896, 17965516

388. 12HTACRitr
   12-HT or M-VI, 12-hydroxy tacrolimus [endoplasmic reticulum] ⇌ 12-HT or M-VI, 12-hydroxy tacrolimus [cytosol]

389. efflux of 12-hydroxy tacrolimus into intestinal lumen by ABC transporter
   ATP [cytosol] + H2O [cytosol] + 12-HT or M-VI, 12-hydroxy tacrolimus [cytosol] → ADP [cytosol] + H+ [cytosol] + Pi [cytosol] + 12-HT or M-VI, 12-hydroxy tacrolimus [extracellular]
   Evidence: PMID 12190331

390. exit of 12-hydroxy tacrolimus into portal blood
   12-HT or M-VI, 12-hydroxy tacrolimus [cytosol] ⇌ 12-HT or M-VI, 12-hydroxy tacrolimus [extracellular]
   Evidence: PMID 12676880, 8732283

391. demethylation of 13-O-desmethyl-tacrolimus to 13,31-O-Didesmethyl-tacrolimus in hepatocytes
   H+ + SAH + 13-O-desmethyl tacrolimus, 13-DMT or M-I → SAM + 13,31-O-Didesmethyl-tacrolimus  (endoplasmic reticulum)
   Evidence: PMID 12190331, 7536652, 17965516

392. 13HTACRitr
   13,31-O-Didesmethyl-tacrolimus [endoplasmic reticulum] ⇌ 13,31-O-Didesmethyl-tacrolimus [cytosol]

393. efflux of 13,31-O-Didesmethyl-tacrolimus into bile
   ATP [cytosol] + H2O [cytosol] + 13,31-O-Didesmethyl-tacrolimus [cytosol] → ADP [cytosol] + H+ [cytosol] + Pi [cytosol] + 13,31-O-Didesmethyl-tacrolimus [extracellular]
   Evidence: PMID 10348790, 17965516, 12190331, 7534100

394. exit of 13,31-O-Didesmethyl-tacrolimus into hepatic vein
   13,31-O-Didesmethyl-tacrolimus [cytosol] → 13,31-O-Didesmethyl-tacrolimus [extracellular]
   Evidence: PMID 10348790, 17965516, 12190331, 7534100

395. demethylation of 31-O-desmethyl-tacrolimus to 13,31-O-Didesmethyl-tacrolimus in hepatocytes
   H+ + SAH + 31-DMT or M-II, 31-O-desmethyl tacrolimus → SAM + 13,31-O-Didesmethyl-tacrolimus  (endoplasmic reticulum)
   Evidence: PMID 12190331, 7536652, 17965516

396. demthylation of tacrolimus to 13-O-desmethyl tacrolimus in hepatocytes
   H+ + SAH + Tacrolimus → SAM + 13-O-desmethyl tacrolimus, 13-DMT or M-I  (endoplasmic reticulum)
   Evidence: PMID 16501005, 12190331, 7536652, 1382896

397. demthylation of 13-O-desmethyl tacrolimus to 13,15-O-didesmethyl tacrolimus in hepatocytes
   H+ + SAH + 13-O-desmethyl tacrolimus, 13-DMT or M-I → SAM + 13,15-O-didesmethyl tacrolimus  (endoplasmic reticulum)
   Evidence: PMID 16501005, 12190331, 7536652, 1382896

398. 1513TACRitr
   13,15-O-didesmethyl tacrolimus [endoplasmic reticulum] ⇌ 13,15-O-didesmethyl tacrolimus [cytosol]

399. efflux of 13,15-O-didesmethyl tacrolimus into intestinal lumen by ABC transporter
   ATP [cytosol] + H2O [cytosol] + 13,15-O-didesmethyl tacrolimus [cytosol] → ADP [cytosol] + H+ [cytosol] + Pi [cytosol] + 13,15-O-didesmethyl tacrolimus [extracellular]
   Evidence: PMID 12190331

400. exit of 13,15-O-didesmethyl tacrolimus into portal blood
   13,15-O-didesmethyl tacrolimus [cytosol] ⇌ 13,15-O-didesmethyl tacrolimus [extracellular]
   Evidence: PMID 12676880, 8732283

401. 13DMTitr
   13-O-desmethyl tacrolimus, 13-DMT or M-I [endoplasmic reticulum] ⇌ 13-O-desmethyl tacrolimus, 13-DMT or M-I [cytosol]

402. efflux of 13-O-desmethyl tacrolimus into intestinal lumen by ABC transporter
   ATP [cytosol] + H2O [cytosol] + 13-O-desmethyl tacrolimus, 13-DMT or M-I [cytosol] → ADP [cytosol] + H+ [cytosol] + Pi [cytosol] + 13-O-desmethyl tacrolimus, 13-DMT or M-I [extracellular]
   Evidence: PMID 12190331

403. exit of 13-O-desmethyl tacrolimus into portal blood
   13-O-desmethyl tacrolimus, 13-DMT or M-I [cytosol] ⇌ 13-O-desmethyl tacrolimus, 13-DMT or M-I [extracellular]
   Evidence: PMID 12676880, 8732283

404. oxidation of 4-OH-midazolam to 1,4-Dihydroxy-midazolam in hepatocytes, EC 1.14.13.-, 1.14.14.1
   H+ + NADPH + O2 + 4-OH-midazolam → H2O + NADP+ + 1,4-Dihydroxy-midazolam  (endoplasmic reticulum)
   Genes: LOC100918011
   Evidence: PMID 8689807, 3196361, 8185679, 18256203, 17635335

405. 14HMDZitr
   1,4-Dihydroxy-midazolam [endoplasmic reticulum] ⇌ 1,4-Dihydroxy-midazolam [cytosol]

406. efflux of 1,4-Dihydroxy-midazolam into hepatic vein
   1,4-Dihydroxy-midazolam [cytosol] ⇌ 1,4-Dihydroxy-midazolam [extracellular]
   Evidence: PMID 18256203, 7199324

407. oxidation of 1-OH-midazolam to 1,4-Dihydroxy-midazolam in hepatocytes, EC 1.14.13.-, 1.14.14.1
   H+ + NADPH + O2 + 1'-OH-midazolam → H2O + NADP+ + 1,4-Dihydroxy-midazolam  (endoplasmic reticulum)
   Genes: LOC100918011
   Evidence: PMID 8689807, 3196361, 8185679, 18256203, 17635335

408. demthylation of 15-O-desmethyl tacrolimus to 13,15-O-didesmethyl tacrolimus in hepatocytes
   H+ + SAH + 15-DMT or M-III, 15-O-desmethyl tacrolimus → SAM + 13,15-O-didesmethyl tacrolimus  (endoplasmic reticulum)
   Evidence: PMID 12190331, 7536652, 17965516

409. demethylation of 15-O-desmethyl tacrolimus to 15, 31-O-Didesmethyl-tacrolimus in hepatocytes
   H+ + SAH + 15-DMT or M-III, 15-O-desmethyl tacrolimus → SAM + 15,31-O-Didesmethyl-tacrolimus  (endoplasmic reticulum)
   Evidence: PMID 12190331, 7536652, 17965516

410. 1531TACRitr
   15,31-O-Didesmethyl-tacrolimus [endoplasmic reticulum] ⇌ 15,31-O-Didesmethyl-tacrolimus [cytosol]

411. efflux of 15, 31-O-Didesmethyl-tacrolimus into bile
   ATP [cytosol] + H2O [cytosol] + 15,31-O-Didesmethyl-tacrolimus [cytosol] → ADP [cytosol] + H+ [cytosol] + Pi [cytosol] + 15,31-O-Didesmethyl-tacrolimus [extracellular]
   Evidence: PMID 10348790, 17965516, 12190331, 7534100

412. exit of 15, 31-O-Didesmethyl-tacrolimus into hepatic vein
   15,31-O-Didesmethyl-tacrolimus [cytosol] → 15,31-O-Didesmethyl-tacrolimus [extracellular]
   Evidence: PMID 10348790, 17965516, 12190331, 7534100

413. demethylation of 31-O-desmethyl tacrolimus to 15, 31-O-Didesmethyl-tacrolimus in hepatocytes
   H+ + SAH + 31-DMT or M-II, 31-O-desmethyl tacrolimus → SAM + 15,31-O-Didesmethyl-tacrolimus  (endoplasmic reticulum)
   Evidence: PMID 12190331, 7536652, 17965516

414. demethylation of tacrolimus to 15-O-desmethyl tacrolimus in hepatocytes
   H+ + SAH + Tacrolimus → SAM + 15-DMT or M-III, 15-O-desmethyl tacrolimus  (endoplasmic reticulum)
   Evidence: PMID 16501005, 12190331, 7536652, 1382896

415. 15DMTitr
   15-DMT or M-III, 15-O-desmethyl tacrolimus [endoplasmic reticulum] ⇌ 15-DMT or M-III, 15-O-desmethyl tacrolimus [cytosol]

416. efflux of 15-O-desmethyl tacrolimus into intestinal lumen by ABC transporter
   ATP [cytosol] + H2O [cytosol] + 15-DMT or M-III, 15-O-desmethyl tacrolimus [cytosol] → ADP [cytosol] + H+ [cytosol] + Pi [cytosol] + 15-DMT or M-III, 15-O-desmethyl tacrolimus [extracellular]
   Evidence: PMID 12190331

417. exit of 15-O-desmethyl tacrolimus into portal blood
   15-DMT or M-III, 15-O-desmethyl tacrolimus [cytosol] ⇌ 15-DMT or M-III, 15-O-desmethyl tacrolimus [extracellular]
   Evidence: PMID 12676880, 8732283

418. oxidation of midazolam to 1-OH-midazolam in hepatocytes, EC 1.14.13.-, 1.14.14.1
   H+ + NADPH + O2 + Midazolam → H2O + NADP+ + 1'-OH-midazolam  (endoplasmic reticulum)
   Genes: LOC100918011
   Evidence: PMID 8689807, 3196361, 8185679, 18256203, 17635335

419. 1OHMDZitr
   1'-OH-midazolam [endoplasmic reticulum] ⇌ 1'-OH-midazolam [cytosol]

420. efflux of 1-OH-midazolam into portal blood
   1'-OH-midazolam [cytosol] ⇌ 1'-OH-midazolam [extracellular]
   Evidence: PMID 17498391

421. demethylation of tacrolimus to 31-O-desmethyl tacrolimus in hepatocytes
   H+ + SAH + Tacrolimus → SAM + 31-DMT or M-II, 31-O-desmethyl tacrolimus  (endoplasmic reticulum)
   Evidence: PMID 16501005, 12190331, 7536652, 1382896

422. 31DMTitr
   31-DMT or M-II, 31-O-desmethyl tacrolimus [endoplasmic reticulum] ⇌ 31-DMT or M-II, 31-O-desmethyl tacrolimus [cytosol]

423. efflux of 31-O-desmethyl tacrolimus into intestinal lumen by ABC transporter
   ATP [cytosol] + H2O [cytosol] + 31-DMT or M-II, 31-O-desmethyl tacrolimus [cytosol] → ADP [cytosol] + H+ [cytosol] + Pi [cytosol] + 31-DMT or M-II, 31-O-desmethyl tacrolimus [extracellular]
   Evidence: PMID 12190331

424. exit of 31-O-desmethyl tacrolimus into portal blood
   31-DMT or M-II, 31-O-desmethyl tacrolimus [cytosol] ⇌ 31-DMT or M-II, 31-O-desmethyl tacrolimus [extracellular]
   Evidence: PMID 12676880, 8732283

425. conversion of 3-hydroxy-lovastatin lactone to acid form, EC 3.1.1.2
   H2O + 3''-hydroxy-lovastatin lactone form → H+ + 3''-hydroxy-lovastatin acid form  (cytosol)
   Genes: LOC100929514
   Evidence: PMID 1929403

426. release of 3-hydroxy-lovastatin acid form into bile
   ATP [cytosol] + H2O [cytosol] + 3''-hydroxy-lovastatin acid form [cytosol] → ADP [cytosol] + H+ [cytosol] + Pi [cytosol] + 3''-hydroxy-lovastatin acid form [extracellular]
   Evidence: PMID 1929403

427. oxidation of acetaminophen to 3-OH-acetaminophen in hepatocytes, EC 1.14.13.-
   H+ + NADPH + O2 + acetaminophen/paracetamol → H2O + NADP+ + 3-hydroxy-acetaminophen  (endoplasmic reticulum)
   Genes: LOC100917074 or LOC100916556 or LOC100916811
   Evidence: PMID 11095574

428. excretion of 4-beta-OH-gliclazide into bile
   ATP [cytosol] + H2O [cytosol] + 4-beta-OH-gliclazide [cytosol] → ADP [cytosol] + H+ [cytosol] + Pi [cytosol] + 4-beta-OH-gliclazide [extracellular]
   Evidence: PMID 1794262

429. excretion of 4-beta-OH-gliclazide into hepatic vein
   4-beta-OH-gliclazide [cytosol] ⇌ 4-beta-OH-gliclazide [extracellular]
   Evidence: PMID 8825191

430. oxidation of gliclazide to 4-beta-OH-gliclazide in hepatocytes
   H+ + NADPH + O2 + Gliclazide → H2O + NADP+ + 4-beta-OH-gliclazide  (endoplasmic reticulum)
   Evidence: PMID 18204476, 1794262, 17517049, 8825191, 3984386

431. 4BHGLZitr
   4-beta-OH-gliclazide [endoplasmic reticulum] ⇌ 4-beta-OH-gliclazide [cytosol]

432. oxidation of midazolam to 4-OH-midazolam in hepatocytes, EC 1.14.13.-, 1.14.14.1
   H+ + NADPH + O2 + Midazolam → H2O + NADP+ + 4-OH-midazolam  (endoplasmic reticulum)
   Genes: LOC100918011
   Evidence: PMID 8689807, 3196361, 8185679, 18256203, 17635335

433. 4OHMDZitr
   4-OH-midazolam [endoplasmic reticulum] ⇌ 4-OH-midazolam [cytosol]

434. efflux of 4-OH-midazolam into hepatic vein
   4-OH-midazolam [cytosol] ⇌ 4-OH-midazolam [extracellular]
   Evidence: PMID 18256203, 7199324

435. excretion of 6-alpha-OH-gliclazide into bile
   ATP [cytosol] + H2O [cytosol] + 6-alpha-OH-gliclazide [cytosol] → ADP [cytosol] + H+ [cytosol] + Pi [cytosol] + 6-alpha-OH-gliclazide [extracellular]
   Evidence: PMID 1794262

436. excretion of 6-alpha-OH-gliclazide into hepatic vein
   6-alpha-OH-gliclazide [cytosol] ⇌ 6-alpha-OH-gliclazide [extracellular]
   Evidence: PMID 8825191

437. oxidation of gliclazide to 6-alpha-OH-gliclazide in hepatocytes
   H+ + NADPH + O2 + Gliclazide → H2O + NADP+ + 6-alpha-OH-gliclazide  (endoplasmic reticulum)
   Evidence: PMID 18204476, 1794262, 17517049, 8825191, 3984386

438. 6AHGLZitr
   6-alpha-OH-gliclazide [endoplasmic reticulum] ⇌ 6-alpha-OH-gliclazide [cytosol]

439. excretion of 6-beta-OH-gliclazide into bile
   ATP [cytosol] + H2O [cytosol] + 6-beta-OH-gliclazide [cytosol] → ADP [cytosol] + H+ [cytosol] + Pi [cytosol] + 6-beta-OH-gliclazide [extracellular]
   Evidence: PMID 1794262

440. excretion of 6-beta-OH-gliclazide into hepatic vein
   6-beta-OH-gliclazide [cytosol] ⇌ 6-beta-OH-gliclazide [extracellular]
   Evidence: PMID 8825191

441. excretion of 6-beta-OH-gliclazide-glucuronide into bile
   ATP [cytosol] + H2O [cytosol] + 6-beta-OH-gliclazide-glucuronide [cytosol] → ADP [cytosol] + H+ [cytosol] + Pi [cytosol] + 6-beta-OH-gliclazide-glucuronide [extracellular]
   Evidence: PMID 1794262

442. excretion of 6-beta-OH-gliclazide-glucuronide into hepatic vein
   6-beta-OH-gliclazide-glucuronide [cytosol] ⇌ 6-beta-OH-gliclazide-glucuronide [extracellular]
   Evidence: PMID 8825191

443. glucuronidation of 6-beta-OH-gliclazide-glucuronide in hepatocytes
   UDP-glucuronate + 6-beta-OH-gliclazide → H+ + UDP + 6-beta-OH-gliclazide-glucuronide  (endoplasmic reticulum)
   Evidence: PMID 3984386

444. 6BHGLZGLCitr
   6-beta-OH-gliclazide-glucuronide [endoplasmic reticulum] ⇌ 6-beta-OH-gliclazide-glucuronide [cytosol]

445. oxidation of gliclazide to 6-beta-OH-gliclazide in hepatocytes, EC 1.14.13.-, 1.14.14.1
   H+ + NADPH + O2 + Gliclazide → H2O + NADP+ + 6-beta-OH-gliclazide  (endoplasmic reticulum)
   Genes: LOC100926939
   Evidence: PMID 18204476, 1794262, 17517049, 8825191, 3984386

446. 6BHGLZitr
   6-beta-OH-gliclazide [endoplasmic reticulum] ⇌ 6-beta-OH-gliclazide [cytosol]

447. excretion of 7-alpha-OH-gliclazide into bile
   ATP [cytosol] + H2O [cytosol] + 7-alpha-OH-gliclazide [cytosol] → ADP [cytosol] + H+ [cytosol] + Pi [cytosol] + 7-alpha-OH-gliclazide [extracellular]
   Evidence: PMID 1794262

448. excretion of 7-alpha-OH-gliclazide into hepatic vein
   7-alpha-OH-gliclazide [cytosol] ⇌ 7-alpha-OH-gliclazide [extracellular]
   Evidence: PMID 8825191

449. oxidation of gliclazide to 7-alpha-OH-gliclazide in hepatocytes
   H+ + NADPH + O2 + Gliclazide → H2O + NADP+ + 7-alpha-OH-gliclazide  (endoplasmic reticulum)
   Evidence: PMID 18204476, 1794262, 17517049, 8825191, 3984386

450. 7AHGLZitr
   7-alpha-OH-gliclazide [endoplasmic reticulum] ⇌ 7-alpha-OH-gliclazide [cytosol]

451. efflux of acetaminophen by P-gp from the enterocytes into lumen, EC 3.6.3.44
   ATP [cytosol] + H2O [cytosol] + acetaminophen/paracetamol [cytosol] → ADP [cytosol] + H+ [cytosol] + Pi [cytosol] + acetaminophen/paracetamol [extracellular]
   Genes: LOC100917353 or LOC100932550
   Evidence: PMID 16930294, 20955690

452. uptake of acetaminophen by enterocytes
   acetaminophen/paracetamol [extracellular] ⇌ acetaminophen/paracetamol [cytosol]
   Evidence: PMID 8165189, 34689

453. ACMPitr
   acetaminophen/paracetamol [cytosol] ⇌ acetaminophen/paracetamol [endoplasmic reticulum]

454. glucuronidation of acetaminophen in hepatocytes, EC 2.4.1.17
   UDP-glucuronate + acetaminophen/paracetamol → H+ + UDP + Acetaminophen glucuronide  (endoplasmic reticulum)
   Genes: ENSSHAG00000000317 or LOC100919527
   Evidence: PMID 11714888, 11215692

455. ACMPGLUitr
   Acetaminophen glucuronide [endoplasmic reticulum] ⇌ Acetaminophen glucuronide [cytosol]

456. NAPQIhr
   H+ + NADPH + O2 + acetaminophen/paracetamol → 2 H2O + NADP+ + NAPQI  (endoplasmic reticulum)

457. TMACMPhr
   5 H+ + 6 NADPH + O2 + SAM + NAPQI + PAPS → 5 H2O + 6 NADP+ + SAH + thiomethyl-conjugate-acetaminophen + PAP  (endoplasmic reticulum)

458. glucuronidation of thiomethyl-acetaminophen conjugate in hepatocytes
   UDP-glucuronate + thiomethyl-conjugate-acetaminophen → H+ + UDP + glucuronide-thiomethyl-acetaminophen conjugate  (endoplasmic reticulum)
   Evidence: PMID 1026559

459. formation of thiomethyl-sulphoxide-conjugate of acetaminophen in hepatocytes
   H+ + NADPH + O2 + thiomethyl-conjugate-acetaminophen → H2O + NADP+ + thiomethyl-sulphoxide-conjugate-acetaminophen  (endoplasmic reticulum)
   Evidence: PMID 11215692

460. glucuronidation of thiomethyl-sulphoxide-conjugate of acetaminophen in hepatocytes
   UDP-glucuronate + thiomethyl-sulphoxide-conjugate-acetaminophen → H+ + UDP + thiomethyl-sulphoxide-acetaminophen-glucuronide  (endoplasmic reticulum)
   Evidence: PMID 1026559

461. THSACMPitr
   thiomethyl-sulphoxide-conjugate-acetaminophen [endoplasmic reticulum] ⇌ thiomethyl-sulphoxide-conjugate-acetaminophen [cytosol]

462. TMACMPitr
   thiomethyl-conjugate-acetaminophen [endoplasmic reticulum] ⇌ thiomethyl-conjugate-acetaminophen [cytosol]

463. alternative pathway for formation of AM19 from AM1 in hepatocytes, EC 1.14.13.-, 1.14.14.1
   H+ + NADPH + O2 + AM1 (cyclosporine) → H2O + NADP+ + AM19 (cyclosporine)  (endoplasmic reticulum)
   Genes: LOC100918011
   Evidence: PMID 8595701

464. AM19CSitr
   AM19 (cyclosporine) [endoplasmic reticulum] ⇌ AM19 (cyclosporine) [cytosol]

465. efflux of AM19-cyclosporine into bile
   ATP [cytosol] + H2O [cytosol] + AM19 (cyclosporine) [cytosol] → ADP [cytosol] + H+ [cytosol] + Pi [cytosol] + AM19 (cyclosporine) [extracellular]
   Evidence: PMID 8361996, 8595701, 3276417, 1788988

466. efflux of AM19-cyclosporine into hepatic vein
   AM19 (cyclosporine) [cytosol] ⇌ AM19 (cyclosporine) [extracellular]
   Evidence: PMID 8361996, 8595701, 3276417, 1788988

467. oxidation of AM9 to AM19 (cyclosporine) in hepatocytes
   H+ + NADPH + O2 + AM9 (cyclosporine) → H2O + NADP+ + AM19 (cyclosporine)  (endoplasmic reticulum)
   Evidence: PMID 8361996, 2568911, 10503812

468. demethylation of AM1A to AM1A4N in hepatocytes
   H+ + SAH + AM1A (cyclosporine) → SAM + AM1A4N (cyclosporine)  (cytosol)
   Evidence: PMID 8361996, 2568911, 10503812

469. efflux of AM1A4N-cyclosporine into bile
   ATP [cytosol] + H2O [cytosol] + AM1A4N (cyclosporine) [cytosol] → ADP [cytosol] + H+ [cytosol] + Pi [cytosol] + AM1A4N (cyclosporine) [extracellular]
   Evidence: PMID 1788988, 8361996, 8595701, 3276417

470. oxidation of AM1c to AM1Ac in hepatocytes (alternative mechanism)
   O2 + AM1c (cyclosporine) → H+ + H2O + AM1Ac (cyclosporine)  (endoplasmic reticulum)
   Evidence: PMID 8595701, 8361996

471. formation of AM1A-cyclosporine in hepatocytes
   NADPH + O2 + AM1AL (cyclosporine) → H2O + NADP+ + AM1A (cyclosporine)  (endoplasmic reticulum)
   Evidence: PMID 8361996, 2568911, 10503812

472. AM1ACSitr
   AM1A (cyclosporine) [endoplasmic reticulum] ⇌ AM1A (cyclosporine) [cytosol]

473. efflux of AM1A-cyclosporine into bile
   ATP [cytosol] + H2O [cytosol] + AM1A (cyclosporine) [cytosol] → ADP [cytosol] + H+ [cytosol] + Pi [cytosol] + AM1A (cyclosporine) [extracellular]
   Evidence: PMID 8361996, 8595701, 3276417, 1788988

474. efflux of AM1A (cyclosporine) into portal blood
   AM1A (cyclosporine) [cytosol] ⇌ AM1A (cyclosporine) [extracellular]
   Evidence: PMID 8849485, 1389941, 8361996, 8595701

475. formation of AM1AL-cyclosporine in hepatocytes
   NADP+ + AM1 (cyclosporine) → H+ + NADPH + AM1AL (cyclosporine)  (cytosol)
   Evidence: PMID 8361996, 2568911, 10503812

476. efflux of AM1AL-cyclosporine into bile
   ATP [cytosol] + H2O [cytosol] + AM1AL (cyclosporine) [cytosol] → ADP [cytosol] + H+ [cytosol] + Pi [cytosol] + AM1AL (cyclosporine) [extracellular]
   Evidence: PMID 1788988, 8361996, 8595701, 3276417

477. efflux of AM1AL (cyclosporine) into portal blood
   AM1AL (cyclosporine) [cytosol] ⇌ AM1AL (cyclosporine) [extracellular]
   Evidence: PMID 8849485, 1389941, 8361996, 8595701

478. AM1ALCSitr
   AM1AL (cyclosporine) [cytosol] ⇌ AM1AL (cyclosporine) [endoplasmic reticulum]

479. demethylation of AM1c9 to AM1c4N9 in hepatocytes (alternative mechanism)
   H+ + SAH + AM1c9 (cyclosporine) → SAM + AM1c4N9 (cyclosporine)  (cytosol)
   Evidence: PMID 8595701, 8361996

480. efflux of AM1c4N9-cyclosporine into bile
   ATP [cytosol] + H2O [cytosol] + AM1c4N9 (cyclosporine) [cytosol] → ADP [cytosol] + H+ [cytosol] + Pi [cytosol] + AM1c4N9 (cyclosporine) [extracellular]
   Evidence: PMID 1788988, 8361996, 8595701, 3276417

481. oxidation of AM1c to AM1c9 in hepatocytes (alternative mechanism)
   H+ + NADPH + O2 + AM1c (cyclosporine) → H2O + NADP+ + AM1c9 (cyclosporine)  (endoplasmic reticulum)
   Evidence: PMID 8595701, 8361996

482. AM1C9CSitr
   AM1c9 (cyclosporine) [endoplasmic reticulum] ⇌ AM1c9 (cyclosporine) [cytosol]

483. efflux of AM1c9-cyclosporine into bile
   ATP [cytosol] + H2O [cytosol] + AM1c9 (cyclosporine) [cytosol] → ADP [cytosol] + H+ [cytosol] + Pi [cytosol] + AM1c9 (cyclosporine) [extracellular]
   Evidence: PMID 8361996, 8595701, 3276417, 1788988

484. efflux of AM1c9-cyclosporine into hepatic vein
   AM1c9 (cyclosporine) [cytosol] ⇌ AM1c9 (cyclosporine) [extracellular]
   Evidence: PMID 8361996, 8595701, 3276417, 1788988

485. oxidation of cyclosporine to AM1c in hepatocytes
   H+ + NADPH + O2 + cyclosporine → H2O + NADP+ + AM1c (cyclosporine)  (endoplasmic reticulum)
   Evidence: PMID 8361996, 2568911, 10503812

486. glucuronidation of AM1c in hepatocytes
   UDP-glucuronate + AM1c (cyclosporine) → H+ + UDP + AM1c-glucuronide (cyclosporine)  (endoplasmic reticulum)
   Evidence: PMID 8361996

487. AM1CCSitr
   AM1c (cyclosporine) [endoplasmic reticulum] ⇌ AM1c (cyclosporine) [cytosol]

488. efflux of AM1c-cyclosporine into bile
   ATP [cytosol] + H2O [cytosol] + AM1c (cyclosporine) [cytosol] → ADP [cytosol] + H+ [cytosol] + Pi [cytosol] + AM1c (cyclosporine) [extracellular]
   Evidence: PMID 8361996, 8595701, 3276417, 1788988

489. efflux of AM1c-cyclosporine into hepatic vein
   AM1c (cyclosporine) [cytosol] ⇌ AM1c (cyclosporine) [extracellular]
   Evidence: PMID 8361996, 8595701, 3276417, 1788988

490. oxidation of cyclosporine to AM1 in hepatocytes, EC 1.14.13.-, 1.14.14.1
   H+ + NADPH + O2 + cyclosporine → H2O + NADP+ + AM1 (cyclosporine)  (endoplasmic reticulum)
   Genes: LOC100918011
   Evidence: PMID 8361996, 2568911, 10503812

491. AM1CSAitr
   AM1 (cyclosporine) [endoplasmic reticulum] ⇌ AM1 (cyclosporine) [cytosol]

492. efflux of AM1 (cyclosporine) into portal blood
   AM1 (cyclosporine) [cytosol] ⇌ AM1 (cyclosporine) [extracellular]
   Evidence: PMID 8849485, 1389941, 8361996, 8595701

493. efflux of AM1-cyclosporine into bile
   ATP [cytosol] + H2O [cytosol] + AM1 (cyclosporine) [cytosol] → ADP [cytosol] + H+ [cytosol] + Pi [cytosol] + AM1 (cyclosporine) [extracellular]
   Evidence: PMID 8361996, 8595701, 3276417, 1788988

494. demethylation of AM9 to AM4N9 in hepatocytes
   H+ + SAH + AM9 (cyclosporine) → SAM + AM4N9 (cyclosporine)  (cytosol)
   Evidence: PMID 8361996, 2568911, 10503812

495. efflux of AM4N9-cyclosporine into hepatic vein
   AM4N9 (cyclosporine) [cytosol] ⇌ AM4N9 (cyclosporine) [extracellular]
   Evidence: PMID 8361996, 8595701, 3276417, 1788988

496. efflux of AM4N9-cyclosporine into bile
   ATP [cytosol] + H2O [cytosol] + AM4N9 (cyclosporine) [cytosol] → ADP [cytosol] + H+ [cytosol] + Pi [cytosol] + AM4N9 (cyclosporine) [extracellular]
   Evidence: PMID 8361996, 8595701, 3276417, 1788988

497. AM4N9CSitr
   AM4N9 (cyclosporine) [endoplasmic reticulum] ⇌ AM4N9 (cyclosporine) [cytosol]

498. oxidation of AM4N to AM4N9 in hepatocytes
   H+ + NADPH + O2 + AM4N (cyclosporine) → H2O + NADP+ + AM4N9 (cyclosporine)  (endoplasmic reticulum)
   Evidence: PMID 8361996, 2568911, 10503812

499. demethylation of cyclosporine to AM4N in hepatocytes
   H+ + SAH + cyclosporine → SAM + AM4N (cyclosporine)  (cytosol)
   Evidence: PMID 8361996, 2568911, 10503812

500. efflux of AM4N-cyclosporine into bile
   ATP [cytosol] + H2O [cytosol] + AM4N (cyclosporine) [cytosol] → ADP [cytosol] + H+ [cytosol] + Pi [cytosol] + AM4N (cyclosporine) [extracellular]
   Evidence: PMID 8361996, 8595701, 3276417, 1788988

501. efflux of AM4N (cyclosporine) into portal blood
   AM4N (cyclosporine) [cytosol] ⇌ AM4N (cyclosporine) [extracellular]
   Evidence: PMID 8849485, 1389941, 8361996, 8595701

502. AM4NCSitr
   AM4N (cyclosporine) [cytosol] ⇌ AM4N (cyclosporine) [endoplasmic reticulum]

503. oxidation of cyclosporine to AM9 in hepatocytes, EC 1.14.13.-, 1.14.14.1
   H+ + NADPH + O2 + cyclosporine → H2O + NADP+ + AM9 (cyclosporine)  (endoplasmic reticulum)
   Genes: LOC100918011
   Evidence: PMID 8361996, 2568911, 10503812

504. AM9CSAitr
   AM9 (cyclosporine) [endoplasmic reticulum] ⇌ AM9 (cyclosporine) [cytosol]

505. efflux of AM9-cyclosporine into bile
   ATP [cytosol] + H2O [cytosol] + AM9 (cyclosporine) [cytosol] → ADP [cytosol] + H+ [cytosol] + Pi [cytosol] + AM9 (cyclosporine) [extracellular]
   Evidence: PMID 8361996, 8595701, 3276417, 1788988

506. efflux of AM9 (cyclosporine) into portal blood
   AM9 (cyclosporine) [cytosol] ⇌ AM9 (cyclosporine) [extracellular]
   Evidence: PMID 8849485, 1389941, 8361996, 8595701

507. demethylation of cerivastatin-M23 to M24 in hepatocytes, EC 1.14.14.1, 1.14.13.-
   2 H+ + NADPH + O2 + SAH + cerivastatin-M23 → H2O2 + NADP+ + SAM + cerivastatin-M24  (endoplasmic reticulum)
   Genes: LOC100918011
   Evidence: PMID 10976657, 12433802, 9172950, 20739906, 9804052, 11129127

508. beta-glucuronidase of cerivastatin-M23-glucuronide to M23 form, EC 3.2.1.31
   H2O + cerivastatin-M23-glucuronide → glucuronate + cerivastatin-M23  (endoplasmic reticulum)
   Genes: GUSB
   Evidence: PMID 9172950, 11950779, 15801541

509. glucuronidation of cerivastatin-M23, EC 2.4.1.17
   UDP-glucuronate + cerivastatin-M23 → H+ + UDP + cerivastatin-M23-glucuronide  (endoplasmic reticulum)
   Genes: LOC100919527
   Evidence: PMID 9172950, 11950779, 15801541

510. spontaneous conversion of glucuronide to cerivastatin-M31 in hepatocytes
   SAM + cerivastatin-M23-glucuronide → glucuronate + H+ + SAH + cerivastatin-M31  (endoplasmic reticulum)
   Evidence: PMID 9172950, 11950779, 15801541

511. uptake of cyclosporine by the enterocytes
   cyclosporine [extracellular] ⇌ cyclosporine [cytosol]
   Evidence: PMID 1540489

512. efflux of cyclosporine by P-gp from the enterocytes into lumen, EC 3.6.3.44
   ATP [cytosol] + H2O [cytosol] + cyclosporine [cytosol] → ADP [cytosol] + H+ [cytosol] + Pi [cytosol] + cyclosporine [extracellular]
   Genes: LOC100917353 or LOC100932550
   Evidence: PMID 20103563

513. CSAitr
   cyclosporine [cytosol] ⇌ cyclosporine [endoplasmic reticulum]

514. excretion of dehydro-gliclazide into bile
   ATP [cytosol] + H2O [cytosol] + dehydro-gliclazide [cytosol] → ADP [cytosol] + H+ [cytosol] + Pi [cytosol] + dehydro-gliclazide [extracellular]
   Evidence: PMID 1794262

515. excretion of dehydro-gliclazide into hepatic vein
   dehydro-gliclazide [cytosol] ⇌ dehydro-gliclazide [extracellular]
   Evidence: PMID 8825191

516. dehydrogenation of gliclazide to dehydro-gliclazide in hepatocytes
   NADP+ + Gliclazide → H+ + NADPH + dehydro-gliclazide  (cytosol)
   Evidence: PMID 8825191

517. formation of epoxy derivative of tacrolimus in hepatocytes
   3 H+ + O2 + 3 SAH + Tacrolimus → 3 SAM + 31-O-Desmethyl,19-Hydroxy,37, 39-Epoxy-tacrolimus  (endoplasmic reticulum)
   Evidence: PMID 12190331, 7536652, 17965516, 16501005

518. excretion of gliclazide into bile
   ATP [cytosol] + H2O [cytosol] + Gliclazide [cytosol] → ADP [cytosol] + H+ [cytosol] + Pi [cytosol] + Gliclazide [extracellular]
   Evidence: PMID 1794262

519. uptake of gliclazide into enterocytes
   Gliclazide [extracellular] ⇌ Gliclazide [cytosol]
   Evidence: PMID 18844675, 1794262

520. GLZitr
   Gliclazide [cytosol] ⇌ Gliclazide [endoplasmic reticulum]

521. reconversion of open acid form to lactone form of lovastatin
   ATP + lovastatin-hydroxyacid form → AMP + PPi + lovastatin lactone form  (cytosol)
   Evidence: PMID 11560866, 7905377, 11950779

522. conversion of pro-durg lovastatin to active hydroxyacid form in hepatocytes, EC 3.1.1.2
   H2O + lovastatin lactone form → H+ + lovastatin-hydroxyacid form  (cytosol)
   Genes: LOC100929514
   Evidence: PMID 9929499, 15772423, 1929403

523. efflux of lovastatin acid by P-gp from the enterocytes into lumen, EC 3.6.3.44
   ATP [cytosol] + H2O [cytosol] + lovastatin-hydroxyacid form [cytosol] → ADP [cytosol] + H+ [cytosol] + Pi [cytosol] + lovastatin-hydroxyacid form [extracellular]
   Genes: LOC100917353 or LOC100932550
   Evidence: PMID 20103563

524. LVSTACIDitr
   lovastatin-hydroxyacid form [cytosol] ⇌ lovastatin-hydroxyacid form [endoplasmic reticulum]

525. hydroxylation of lovastatin-hydroxyacid form to 6-beta-hydroxy-lovastatin-acid form, EC 1.14.13.-, 1.14.14.1
   H+ + NADPH + O2 + lovastatin-hydroxyacid form → H2O + NADP+ + 6'-beta-hydroxy-lovastatin-acid form  (endoplasmic reticulum)
   Genes: LOC100918011
   Evidence: PMID 15998357

526. hydroxylation of lovastatin-hydroxyacid form to 6-beta-hydroxy-lovastatin-acid form, EC 1.14.13.-, 1.14.14.1
   H+ + NADPH + O2 + lovastatin-hydroxyacid form → 2 H2O + NADP+ + 6'-exomethylene-lovastatin-acid form  (endoplasmic reticulum)
   Genes: LOC100918011
   Evidence: PMID 15998357

527. efflux of lovastatin lactone by P-gp from the enterocytes into lumen, EC 3.6.3.44
   ATP [cytosol] + H2O [cytosol] + lovastatin lactone form [cytosol] → ADP [cytosol] + H+ [cytosol] + Pi [cytosol] + lovastatin lactone form [extracellular]
   Genes: LOC100917353 or LOC100932550
   Evidence: PMID 20103563

528. uptake of lovastatin by enterocytes
   lovastatin lactone form [extracellular] ⇌ lovastatin lactone form [cytosol]
   Evidence: PMID 16714062

529. LVSTitr
   lovastatin lactone form [cytosol] ⇌ lovastatin lactone form [endoplasmic reticulum]

530. oxidation of lovastatin to 3-hydroxy-lovastatin in hepatocytes, EC 1.14.13.-, 1.14.14.1
   H+ + NADPH + O2 + lovastatin lactone form → H2O + NADP+ + 3''-hydroxy-lovastatin lactone form  (endoplasmic reticulum)
   Genes: LOC100918011
   Evidence: PMID 1929403, 15998357, 11029845

531. 3HLVSTitr
   3''-hydroxy-lovastatin lactone form [endoplasmic reticulum] ⇌ 3''-hydroxy-lovastatin lactone form [cytosol]

532. oxidation of lovastatin to 6-beta-hydroxy-lovastatin in hepatocytes, EC 1.14.13.-, 1.14.14.1
   H+ + NADPH + O2 + lovastatin lactone form → H2O + NADP+ + 6'-beta-hydroxy-lovastatin lactone form  (endoplasmic reticulum)
   Genes: LOC100918011
   Evidence: PMID 1929403, 15998357, 11029845

533. oxidation of lovastatin to 6-exomethylene-lovastatin in hepatocytes, EC 1.14.13.-, 1.14.14.1
   H+ + NADPH + O2 + lovastatin lactone form → 2 H2O + NADP+ + 6'-exomethylene-lovastatin lactone form  (endoplasmic reticulum)
   Genes: LOC100918011
   Evidence: PMID 1929403, 15998357, 11029845

534. efflux of midazolam-glucuronide into hepatic vein
   Midazolam-glucuronide [cytosol] ⇌ Midazolam-glucuronide [extracellular]
   Evidence: PMID 18256203, 7199324

535. uptake of midazolam by enterocytes
   Midazolam [extracellular] ⇌ Midazolam [cytosol]
   Evidence: PMID 17498391

536. efflux of midazolam by P-gp from the enterocytes into lumen, EC 3.6.3.44
   ATP [cytosol] + H2O [cytosol] + Midazolam [cytosol] → ADP [cytosol] + H+ [cytosol] + Pi [cytosol] + Midazolam [extracellular]
   Genes: LOC100917353 or LOC100932550
   Evidence: PMID 12751631

537. MDZitr
   Midazolam [cytosol] ⇌ Midazolam [endoplasmic reticulum]

538. MDZGLChr
   UDP-glucuronate + Midazolam → UDP + Midazolam-glucuronide  (endoplasmic reticulum)

539. MDZGLCitr
   Midazolam-glucuronide [endoplasmic reticulum] ⇌ Midazolam-glucuronide [cytosol]

540. uptake of tacrolimus by enterocytes
   Tacrolimus [extracellular] ⇌ Tacrolimus [cytosol]
   Evidence: PMID 12676880

541. efflux of tacrolimus into intestinal lumen by P-gp
   ATP [cytosol] + H2O [cytosol] + Tacrolimus [cytosol] → ADP [cytosol] + H+ [cytosol] + Pi [cytosol] + Tacrolimus [extracellular]
   Genes: LOC100917353 or LOC100932550
   Evidence: PMID 12190331, 12676880

542. TACRitr
   Tacrolimus [cytosol] ⇌ Tacrolimus [endoplasmic reticulum]